NADH dehydrogenase in Gibbsiella quercinecans FRB97

Genome GCF_002291425.1 (Gammaproteobacteria); 14 of 15 orthologous groups present.

- NuoB, NADH:ubiquinone oxidoreductase 20 kD subunit (chain B) or related Fe-S oxidoreductase (COG0377; EC 7.1.1.2): AWC35_RS20310 (WP_095847977.1, 224 aa)
- NuoD, NADH:ubiquinone oxidoreductase 49 kD subunit (chain D) (COG0649; EC 7.1.1.2): AWC35_RS20315 (WP_095847978.1, 601 aa)
- NuoK, NADH:ubiquinone oxidoreductase subunit 11 or 4L (chain K) (COG0713; EC 7.1.1.2): AWC35_RS20350 (WP_004936014.1, 100 aa)
- NuoA, NADH:ubiquinone oxidoreductase subunit 3 (chain A) (COG0838; EC 7.1.1.2): AWC35_RS20305 (WP_095847976.1, 145 aa)
- NuoJ, NADH:ubiquinone oxidoreductase subunit 6 (chain J) (COG0839; EC 7.1.1.2): AWC35_RS20345 (WP_095847982.1, 186 aa)
- NuoC, NADH:ubiquinone oxidoreductase 27 kD subunit (chain C) (COG0852; EC 7.1.1.2): AWC35_RS20315 (WP_095847978.1, 601 aa)
- NuoH, NADH:ubiquinone oxidoreductase subunit 1 (chain H) (COG1005; EC 7.1.1.2): AWC35_RS20335 (WP_095847980.1, 325 aa)
- NuoN, NADH:ubiquinone oxidoreductase subunit 2 (chain N) (COG1007; EC 7.1.1.2): AWC35_RS20365 (WP_095847985.1, 485 aa)
- NuoM, NADH:ubiquinone oxidoreductase subunit 4 (chain M) (COG1008; EC 7.1.1.2): AWC35_RS20360 (WP_095847984.1, 509 aa)
- NuoL, Membrane H+-translocase/NADH:ubiquinone oxidoreductase subunit 5 (chain L)/Multisubunit Na+/H+ antiporter, MnhA subunit (COG1009; EC 7.1.1.2): AWC35_RS20355 (WP_095847983.1, 615 aa)
- NuoG, NADH dehydrogenase/NADH:ubiquinone oxidoreductase 75 kD subunit (chain G) (COG1034; EC 7.1.1.2): AWC35_RS20330 (WP_095849122.1, 911 aa)
- NuoI, Formate hydrogenlyase subunit 6/NADH:ubiquinone oxidoreductase 23 kD subunit (chain I) (COG1143; EC 7.1.1.2): AWC35_RS17955 (WP_095849080.1, 86 aa), AWC35_RS20340 (WP_095847981.1, 180 aa), AWC35_RS24945 (WP_095848775.1, 1177 aa)
- NuoF, NADH:ubiquinone oxidoreductase, NADH-binding 51 kD subunit (chain F) (COG1894; EC 7.1.1.2): AWC35_RS20325 (WP_095847979.1, 449 aa)
- NuoE, NADH:ubiquinone oxidoreductase 24 kD subunit (chain E) (COG1905; EC 7.1.1.2): AWC35_RS20320 (WP_230469491.1, 183 aa)
Not found in this genome: NDUFA12 (COG3761)
